Organism: Hirundo rustica rustica. Proteins placed by automatic annotation (unreviewed entries).

Sub-pathway: nicotinamide D-ribonucleotide from 5-phospho-alpha-D-ribose 1-diphosphate and nicotinamide
Step 1 of 1: nicotinamide phosphoribosyltransferase (EC 2.4.2.12). Genes: DUI87_13151 (A0A3M0KB37)
  beta-nicotinamide D-ribonucleotide + diphosphate = 5-phospho-alpha-D-ribose 1-diphosphate + nicotinamide + H(+) [RHEA:16149]

Sub-pathway: nicotinate D-ribonucleotide from nicotinate
Step 1 of 1: nicotinate phosphoribosyltransferase (EC 6.3.4.21). Genes: DUI87_06866 (A0A3M0KTH5)
  5-phospho-alpha-D-ribose 1-diphosphate + nicotinate + ATP + H2O = nicotinate beta-D-ribonucleotide + ADP + phosphate + diphosphate [RHEA:36163]

Sub-pathway: deamido-NAD(+) from nicotinate D-ribonucleotide
Step 1 of 1: nicotinate-nucleotide adenylyltransferase (EC 2.7.7.18); nicotinamide-nucleotide adenylyltransferase (EC 2.7.7.1). Genes: DUI87_31796 (A0A3M0IRK4), DUI87_21539 (A0A3M0JNC8), DUI87_14618 (A0A3M0KAQ1)
  nicotinate beta-D-ribonucleotide + ATP + H(+) = deamido-NAD(+) + diphosphate [RHEA:22860]
  beta-nicotinamide D-ribonucleotide + ATP + H(+) = diphosphate + NAD(+) [RHEA:21360]

Sub-pathway: quinolinate from L-kynurenine
Step 2 of 3: kynureninase (EC 3.7.1.3). Genes: KYNU (DUI87_04733, A0A3M0LIF3)
  3-hydroxy-L-kynurenine + H2O = 3-hydroxyanthranilate + L-alanine + H(+) [RHEA:25143]
  L-kynurenine + H2O = anthranilate + L-alanine + H(+) [RHEA:16813]
Step 3 of 3: 3-hydroxyanthranilate 3,4-dioxygenase (EC 1.13.11.6). Genes: HAAO (DUI87_09976, A0A3M0KGT7)
  3-hydroxyanthranilate + O2 = (2Z,4Z)-2-amino-3-carboxymuconate 6-semialdehyde [RHEA:17953]

Not placed at a step:
Other members. Genes: DUI87_33553 (A0A3M0INP7), DUI87_33549 (A0A3M0INS0)

Pathway: NAD(+) biosynthesis (cofactor biosynthesis) in Hirundo rustica rustica.
